Organism: Kocuria marina subsp. indica. Proteins placed by automatic annotation (unreviewed entries).

Sub-pathway: 5-phospho-alpha-D-ribose 1-diphosphate from D-ribose 5-phosphate (route I)
Step 1 of 1: ribose-phosphate diphosphokinase (EC 2.7.6.1). Genes: prs (SAMN06296028_10950, A0A1X7D8A7)
  D-ribose 5-phosphate + ATP = 5-phospho-alpha-D-ribose 1-diphosphate + AMP + H(+) [RHEA:15609]

Pathway: 5-phospho-alpha-D-ribose 1-diphosphate biosynthesis (metabolic intermediate biosynthesis) in Kocuria marina subsp. indica.
